Clusters of the STRING functional association network
Organism: Trifolium pratense
Each line gives the genes, then the name.

L195_g048644, L195_g029915, L195_g031695, L195_g032839, L195_g033060, L195_g033749, L195_g034845, L195_g036322, L195_g036558, L195_g037048, L195_g038222, L195_g039314, L195_g040859, L195_g041008, L195_g016208, L195_g042478, L195_g047801, L195_g016967, L195_g018045, L195_g021301, L195_g021704, L195_g024354, L195_g024723, L195_g025300, L195_g005965, L195_g005966, L195_g007647, L195_g014123, L195_g014567, L195_g014812 -> Mixed, incl. CorA, transmembrane region, and Cytochrome c oxidase subunit 5c
L195_g029915, L195_g031695, L195_g032839, L195_g036322, L195_g036558, L195_g037048, L195_g038222, L195_g041008, L195_g016208, L195_g042478, L195_g047801, L195_g018045, L195_g021301, L195_g021704, L195_g024723, L195_g005965, L195_g005966, L195_g014123, L195_g014567, L195_g014812 -> Mixed, incl. CorA, transmembrane region, and Kinetochore assembly
L195_g031695, L195_g032839, L195_g036322, L195_g037048, L195_g016208, L195_g042478, L195_g047801, L195_g018045, L195_g021301, L195_g021704, L195_g014567, L195_g014812 -> Mixed, incl. CorA, transmembrane region, and Kinetochore assembly
L195_g032839, L195_g037048, L195_g042478, L195_g021704, L195_g014812 -> Mixed, incl. Kinetochore assembly, and Mg2+ transporter protein, CorA-like/Zinc transport protein ZntB
L195_g048644, L195_g033749, L195_g039314, L195_g016967, L195_g024354, L195_g025300, L195_g007647 -> Mixed, incl. BLOC-1-related complex subunit 8, and NusG-like
L195_g055132, L195_g032749, L195_g033384, L195_g043777, L195_g018019, L195_g020314, L195_g009489 -> Mixed, incl. Predicted membrane protein, and Regulation of TP53 Degradation
L195_g037900, L195_g019305, L195_g021187, ataxin-2, L195_g003492, L195_g012718 -> Mixed, incl. LsmAD domain, and PABP, RNA recognition motif 1
L195_g048187, L195_g063032, L195_g057959, L195_g018041, L195_g028103, L195_g029151, L195_g029229, L195_g037021, L195_g021447, L195_g021883, L195_g022021 -> Mixed, incl. Caveola, and Motif C-terminal to PAS motifs (likely to contribute to PAS structural domain)
L195_g048187, L195_g063032, L195_g018041, L195_g029151, L195_g021447 -> Caveola, and Motif C-terminal to PAS motifs (likely to contribute to PAS structural domain)
L195_g057959, L195_g028103, L195_g029229, L195_g021883, L195_g022021 -> Methyltransferase domain, and Late embryogenesis abundant protein
L195_g059575, L195_g027409, L195_g037206, L195_g038621, L195_g040247, L195_g041873, L195_g046537, L195_g047479, L195_g020527, L195_g021321, L195_g024238, L195_g005858, L195_g009679, L195_g011814, L195_g013456 -> Mostly uncharacterized, incl. Domain of unknown function (DUF4535), and Complex 1 LYR protein domain
L195_g059575, L195_g038621, L195_g041873, L195_g046537, L195_g047479, L195_g021321, L195_g024238, L195_g005858, L195_g009679, L195_g011814 -> Mixed, incl. Pre-nudix hydrolase domain, and Protein of unknown function (DUF1645)
L195_g059575, L195_g038621, L195_g041873, L195_g024238, L195_g009679 -> Mixed, incl. Protein of unknown function (DUF1645), and Domain associated with HOX domains
L195_g056458, L195_g031980, L195_g034580, L195_g042982, L195_g045821, L195_g046630, L195_g015823, L195_g017730, L195_g024739, L195_g025467, L195_g025855, L195_g026515, L195_g000531, L195_g001935, L195_g004548, L195_g006924, L195_g006925, L195_g007312, L195_g009001, L195_g009419, L195_g012927, L195_g013023, L195_g013522, L195_g013521, L195_g014687 -> Mixed, incl. Neurochondrin, and LETM1/MDM38-like
L195_g056458, L195_g034580, L195_g045821, L195_g046630, L195_g015823, L195_g017730, L195_g025467, L195_g001935, L195_g004548, L195_g006924, L195_g007312, L195_g009001, L195_g009419, L195_g013023, L195_g013522, L195_g013521, L195_g014687 -> Mixed, incl. Neurochondrin, and LETM1/MDM38-like
L195_g056458, L195_g034580, L195_g045821, L195_g046630, L195_g015823, L195_g017730, L195_g025467, L195_g006924, L195_g009419, L195_g013522, L195_g013521 -> Mixed, incl. Neurochondrin, and LETM1/MDM38-like
L195_g056458, L195_g045821, L195_g015823, L195_g013522, L195_g013521 -> Mixed, incl. Neurochondrin, and LETM1/MDM38-like
L195_g052906, L195_g062087, L195_g056710, L195_g010032, L195_g012112 -> Mixed, incl. Possible catecholamine-binding domain present in a variety of eukaryotic proteins., and Ataxin2-like
L195_g058622, L195_g052070, L195_g049230, L195_g038132, L195_g057459, L195_g035997, L195_g021026, L195_g022429, L195_g025256, L195_g008375, L195_g013565 -> Mixed, incl. Late embryogenesis abundant protein, and cAMP binding
L195_g052070, L195_g049230, L195_g038132, L195_g057459, L195_g035997, L195_g008375 -> Mixed, incl. Late embryogenesis abundant protein, and Xyloglucan:xyloglucosyl transferase activity
L195_g055455, L195_g027071, L195_g028070, L195_g029660, L195_g033336, L195_g033543, L195_g033724, L195_g001836, L195_g039643, L195_g044089, L195_g045534, L195_g047718, L195_g016854, L195_g018540, L195_g020696, L195_g024138, L195_g000180, L195_g000402, L195_g004528, L195_g005069, L195_g005694, L195_g006050, L195_g008168, L195_g011556, L195_g012263, L195_g013212, L195_g013361, L195_g013658, L195_g013968, L195_g014742, L195_g014759 -> Mixed, incl. Protein CbbY-like, and Kelch repeat F-box protein SAGL1-like
L195_g055455, L195_g027071, L195_g028070, L195_g029660, L195_g033336, L195_g001836, L195_g044089, L195_g045534, L195_g047718, L195_g016854, L195_g020696, L195_g024138, L195_g000180, L195_g004528, L195_g005069, L195_g005694, L195_g006050, L195_g008168, L195_g011556, L195_g012263, L195_g013212, L195_g013361, L195_g013658, L195_g013968, L195_g014742, L195_g014759 -> Mixed, incl. Kelch repeat F-box protein SAGL1-like, and Protein CbbY-like
L195_g055455, L195_g028070, L195_g033336, L195_g001836, L195_g047718, L195_g020696, L195_g024138, L195_g000180, L195_g004528, L195_g006050, L195_g011556, L195_g012263, L195_g013212, L195_g013361, L195_g013658, L195_g013968, L195_g014742, L195_g014759 -> Mixed, incl. Protein CbbY-like, and Kelch repeat F-box protein SAGL1-like
L195_g055455, L195_g028070, L195_g033336, L195_g001836, L195_g047718, L195_g024138, L195_g004528, L195_g006050, L195_g013361, L195_g013658, L195_g014759 -> Mixed, incl. Protein CbbY-like, and Kelch repeat F-box protein SAGL1-like
L195_g028070, L195_g001836, L195_g006050, L195_g013361, L195_g013658, L195_g014759 -> Mixed, incl. Periplasmic space, and Protein CbbY-like
L195_g020696, L195_g000180, L195_g011556, L195_g012263, L195_g013212, L195_g013968, L195_g014742 -> Mixed, incl. IGR protein motif, and PORR family
L195_g033543, L195_g033724, L195_g039643, L195_g018540, L195_g000402 -> Protein CbbY-like, and TMEM14 family
L195_g051661, L195_g051834, L195_g053031, L195_g061598, L195_g030398, L195_g031806, L195_g035139, L195_g037151, L195_g028248, L195_g042974, L195_g043425, L195_g045016, L195_g019209, L195_g019416, L195_g020656, L195_g025555, L195_g025700, L195_g000469, L195_g000471, L195_g000618, L195_g003051, L195_g003265, L195_g004202, L195_g006666, L195_g008162, L195_g009756 -> Mixed, incl. Nodulin homeobox protein, and Protein FAM135
L195_g051661, L195_g051834, L195_g030398, L195_g031806, L195_g035139, L195_g037151, L195_g028248, L195_g043425, L195_g045016, L195_g019209, L195_g019416, L195_g020656, L195_g025555, L195_g025700, L195_g000469, L195_g000471, L195_g000618, L195_g003265, L195_g004202, L195_g006666, L195_g008162 -> Mixed, incl. Nodulin homeobox protein, and VPS13, middle RBG modules
L195_g051661, L195_g051834, L195_g031806, L195_g035139, L195_g037151, L195_g028248, L195_g043425, L195_g045016, L195_g019209, L195_g019416, L195_g020656, L195_g025555, L195_g000469, L195_g000471, L195_g004202, L195_g006666 -> Mixed, incl. Nodulin homeobox protein, and VPS13, middle RBG modules
L195_g051661, L195_g051834, L195_g031806, L195_g035139, L195_g043425, L195_g045016, L195_g019209, L195_g019416, L195_g000471, L195_g004202, L195_g006666 -> Nodulin homeobox protein, and VPS13, middle RBG modules
L195_g043425, L195_g045016, L195_g019209, L195_g019416, L195_g004202, L195_g006666 -> Mixed, incl. Nodulin homeobox protein, and VPS13, middle RBG modules
L195_g051661, L195_g051834, L195_g031806, L195_g035139, L195_g000471 -> Nodulin homeobox protein
L195_g037151, L195_g028248, L195_g020656, L195_g025555, L195_g000469 -> Mixed, incl. TRAPPII protein complex, and Nodulin homeobox protein
L195_g056612, L195_g027642, L195_g029087, L195_g032988, L195_g035164, L195_g038147, L195_g038347, L195_g043602, L195_g015753, L195_g017004, L195_g018854, L195_g020933, L195_g000837, L195_g001328, L195_g002790 -> Mixed, incl. Vacuolar protein sorting-associated protein 13, and GCR1-cAMP receptor
L195_g027642, L195_g035164, L195_g038147, L195_g043602, L195_g018854, L195_g000837 -> Mixed, incl. GCR1-cAMP receptor, and Protein BLISTER
L195_g029087, L195_g032988, L195_g015753, L195_g017004, L195_g020933, L195_g001328, L195_g002790 -> Mixed, incl. Vacuolar protein sorting-associated protein 13, and Tripeptidyl-peptidase activity
L195_g059029, L195_g027097, L195_g038863, L195_g022837, L195_g002194, L195_g002308, L195_g002689, L195_g006607, L195_g006608, ataxin-10-8, L195_g007748, L195_g012092, L195_g012403 -> Mostly uncharacterized, incl. Translocation and assembly module TamB, and Rhodanese-like domain-containing protein 9, chloroplastic
L195_g059029, L195_g002194, L195_g002689, L195_g006608, L195_g012092, L195_g012403 -> Mixed, incl. Translocation and assembly module TamB, and Rhodanese-like domain-containing protein 9, chloroplastic
L195_g047996, L195_g049215, L195_g052503, L195_g054418, L195_g055569, L195_g028018, L195_g034444, L195_g036365, L195_g040458, L195_g041675, L195_g046263, L195_g015967, L195_g017011, L195_g024267, L195_g000723, L195_g001255, L195_g003315, L195_g004293, L195_g005045, L195_g005725, L195_g006064, L195_g006245, L195_g006480, L195_g006814, L195_g007300, L195_g010245, L195_g013717, L195_g014136 -> N-terminal protein amino acid acetylation, and Acetyltransferase (GNAT) domain
